EMBL GEMs Pleomorphomonas koreensis DSM 23070: Membrane Lipid Metabolism
Organism: Pleomorphomonas koreensis DSM 23070
31 reactions and 14 genes.
The model file names no subsystems; reactions are grouped by the subsystem or pathway that their identifiers have in BiGG, VMH, KEGG or MetaCyc, so a group may be only a fragment of its pathway.

- 2 Acetyl-CoA <=> Acetoacetyl-CoA + CoA in the cytosol. Acetyl-CoA C-acetyltransferase (EC 2.3.1.9), no gene assigned.
- Acetoacetyl-CoA + H+ + NADH <=> (S)-3-Hydroxybutanoyl-CoA + NAD+ in the cytosol. 3-hydroxyacyl-CoA dehydrogenase (acetoacetyl-CoA) (EC 1.1.1.35), encoded by WP_026783829.1.
- (S)-3-Hydroxybutanoyl-CoA + NAD+ => Acetoacetyl-CoA + H+ + NADH in the cytosol. 3-hydroxyacyl-CoA dehydrogenase (acetoacetyl-CoA) (EC 1.1.1.35), encoded by WP_084798248.1.
- Acetyl-CoA + ATP + Bicarbonate => ADP + H+ + Malonyl-CoA + Phosphate in the cytosol. Acetyl-CoA carboxylase (EC 6.4.1.2), encoded by WP_026783235.1 and WP_026783441.1 and WP_026783442.1 and WP_036793070.1.
- Acyl carrier protein + Malonyl-CoA <=> CoA + Malonyl-[acyl-carrier protein] in the cytosol. Malonyl-CoA-ACP transacylase (EC 2.3.1.86), encoded by WP_026784529.1.
- Acetoacetyl-ACP + 14 H+ + 4 Malonyl-[acyl-carrier protein] + 10 NADPH => 4 Acyl carrier protein + 4 CO2 + Dodecanoyl-ACP (n-C12:0ACP) + 5 H2O + 10 NADP+ in the cytosol. Fatty acid biosynthesis (n-C12:0), encoded by (WP_026782995.1 and WP_026782997.1 and WP_026783090.1 and WP_026784997.1) or (WP_026782995.1 and WP_026783090.1 and WP_026784996.1 and WP_026784997.1).
- Acyl carrier protein + Acetyl-CoA <=> Acetyl-ACP + CoA in the cytosol. Acetyl-CoA ACP transacylase (EC 2.3.1.86), encoded by WP_026782997.1 or WP_026784607.1 or WP_026784996.1 or (WP_026782996.1 and WP_026784607.1).
- Acetyl-ACP + H+ + Malonyl-[acyl-carrier protein] => Acyl carrier protein + Acetoacetyl-ACP + CO2 in the cytosol. Beta-ketoacyl-ACP synthase (EC 2.3.1.86), encoded by WP_026782997.1 or WP_026784607.1 or WP_026784996.1.
- Acetoacetyl-ACP + 17 H+ + 5 Malonyl-[acyl-carrier protein] + 12 NADPH => 5 Acyl carrier protein + 5 CO2 + 6 H2O + Myristoyl-ACP (n-C14:0ACP) + 12 NADP+ in the cytosol. Fatty acid biosynthesis (n-C14:0), encoded by (WP_026782995.1 and WP_026782997.1 and WP_026783090.1 and WP_026784997.1) or (WP_026782995.1 and WP_026783090.1 and WP_026784996.1 and WP_026784997.1).
- Acetoacetyl-ACP + 20 H+ + 6 Malonyl-[acyl-carrier protein] + 14 NADPH => 6 Acyl carrier protein + 6 CO2 + 7 H2O + 14 NADP+ + Palmitoyl-ACP (n-C16:0ACP) in the cytosol. Fatty acid biosynthesis (n-C16:0), encoded by (WP_026782995.1 and WP_026782997.1 and WP_026783090.1 and WP_026784997.1) or (WP_026782995.1 and WP_026783090.1 and WP_026784996.1 and WP_026784997.1).
- Dodecanoyl-ACP (n-C12:0ACP) + 2 H+ + Malonyl-[acyl-carrier protein] + NADPH => (R)-3-Hydroxytetradecanoyl-[acyl-carrier protein] + Acyl carrier protein + CO2 + NADP+ in the cytosol. 3-hydroxy-myristoyl-ACP synthesis, encoded by (WP_026782995.1 and WP_026782997.1) or (WP_026782995.1 and WP_026784996.1).
- Acetyl-CoA + H+ + Malonyl-[acyl-carrier protein] => Acetoacetyl-ACP + CO2 + CoA in the cytosol. Beta-ketoacyl-ACP synthase (2) (EC 2.3.1.180), encoded by WP_026782997.1 or WP_026784607.1.
- H+ + Malonyl-[acyl-carrier protein] => Acetyl-ACP + CO2 in the cytosol. Malonyl-ACP decarboxylase (EC 4.1.1.87), encoded by WP_026782997.1 or WP_026784607.1 or WP_026784996.1.
- FAD + Tetradecanoyl-CoA (n-C14:0CoA) <=> FADH2 + Trans-Tetradec-2-enoyl-CoA in the cytosol. Acyl-CoA dehydrogenase (tetradecanoyl-CoA) (EC 1.3.99.3), no gene assigned.
- Tetradecenoyl-CoA (n-C14:1CoA) <=> Trans-Tetradec-2-enoyl-CoA in the cytosol. 3-cis-2-trans-enoyl-CoA isomerase (EC 5.3.3.8), encoded by WP_084798248.1.
- Hexadecenoyl-CoA (n-C16:1CoA) <=> Trans-Hexadec-2-enoyl-CoA in the cytosol. 3-cis-2-trans-enoyl-CoA isomerase (EC 5.3.3.8), encoded by WP_084798248.1.
- Octadecenoyl-CoA (n-C18:1CoA) <=> Trans-Octadec-2-enoyl-CoA in the cytosol. 3-cis-2-trans-enoyl-CoA isomerase (EC 5.3.3.8), encoded by WP_084798248.1.
- 3-Oxohexanoyl-CoA + H+ + NADH <=> (S)-3-Hydroxyhexanoyl-CoA + NAD+ in the cytosol. 3-hydroxyacyl-CoA dehydrogenase (3-oxohexanoyl-CoA) (EC 1.1.1.35), encoded by WP_026783829.1.
- (S)-3-Hydroxyhexanoyl-CoA + NAD+ => 3-Oxohexanoyl-CoA + H+ + NADH in the cytosol. 3-hydroxyacyl-CoA dehydrogenase (3-oxohexanoyl-CoA) (EC 1.1.1.35), encoded by WP_084798248.1.
- 3-Oxooctanoyl-CoA + H+ + NADH <=> (S)-3-Hydroxyoctanoyl-CoA + NAD+ in the cytosol. 3-hydroxyacyl-CoA dehydrogenase (3-oxooctanoyl-CoA) (EC 1.1.1.35), encoded by WP_026783829.1.
- (S)-3-Hydroxyoctanoyl-CoA + NAD+ => 3-Oxooctanoyl-CoA + H+ + NADH in the cytosol. 3-hydroxyacyl-CoA dehydrogenase (3-oxooctanoyl-CoA) (EC 1.1.1.35), encoded by WP_084798248.1.
- 3-Oxodecanoyl-CoA + H+ + NADH <=> (S)-3-Hydroxydecanoyl-CoA + NAD+ in the cytosol. 3-hydroxyacyl-CoA dehydrogenase (3-oxodecanoyl-CoA) (EC 1.1.1.35), encoded by WP_026783829.1.
- (S)-3-Hydroxydecanoyl-CoA + NAD+ => 3-Oxodecanoyl-CoA + H+ + NADH in the cytosol. 3-hydroxyacyl-CoA dehydrogenase (3-oxodecanoyl-CoA) (EC 1.1.1.35), encoded by WP_084798248.1.
- 3-Oxododecanoyl-CoA + H+ + NADH <=> (S)-3-Hydroxydodecanoyl-CoA + NAD+ in the cytosol. 3-hydroxyacyl-CoA dehydrogenase (3-oxododecanoyl-CoA) (EC 1.1.1.35), encoded by WP_026783829.1.
- (S)-3-Hydroxydodecanoyl-CoA + NAD+ => 3-Oxododecanoyl-CoA + H+ + NADH in the cytosol. 3-hydroxyacyl-CoA dehydrogenase (3-oxododecanoyl-CoA) (EC 1.1.1.35), encoded by WP_084798248.1.
- 3-Oxotetradecanoyl-CoA + H+ + NADH <=> (S)-3-Hydroxytetradecanoyl-CoA + NAD+ in the cytosol. 3-hydroxyacyl-CoA dehydrogenase (3-oxotetradecanoyl-CoA) (EC 1.1.1.35), encoded by WP_026783829.1.
- (S)-3-Hydroxytetradecanoyl-CoA + NAD+ => 3-Oxotetradecanoyl-CoA + H+ + NADH in the cytosol. 3-hydroxyacyl-CoA dehydrogenase (3-oxotetradecanoyl-CoA) (EC 1.1.1.35), encoded by WP_084798248.1.
- 3-Oxohexadecanoyl-CoA + H+ + NADH <=> (S)-3-Hydroxyhexadecanoyl-CoA + NAD+ in the cytosol. 3-hydroxyacyl-CoA dehydrogenase (3-oxohexadecanoyl-CoA) (EC 1.1.1.35), encoded by WP_026783829.1.
- (S)-3-Hydroxyhexadecanoyl-CoA + NAD+ => 3-Oxohexadecanoyl-CoA + H+ + NADH in the cytosol. 3-hydroxyacyl-CoA dehydrogenase (3-oxohexadecanoyl-CoA) (EC 1.1.1.35), encoded by WP_084798248.1.
- 3-Oxooctadecanoyl-CoA + H+ + NADH <=> (S)-3-Hydroxyoctadecanoyl-CoA + NAD+ in the cytosol. 3-hydroxyacyl-CoA dehydrogenase (3-oxooctadecanoyl-CoA), peroxisomal (EC 1.1.1.35), encoded by WP_026783829.1.
- (S)-3-Hydroxyoctadecanoyl-CoA + NAD+ => 3-Oxooctadecanoyl-CoA + H+ + NADH in the cytosol. 3-hydroxyacyl-CoA dehydrogenase (3-oxooctadecanoyl-CoA) (EC 1.1.1.35), encoded by WP_084798248.1.